Chorismate biosynthesis in Arcanobacterium bovis

Class: Metabolic intermediate biosynthesis. Proteins placed by automatic annotation (unreviewed entries).

Sub-pathway: chorismate from D-erythrose 4-phosphate and phosphoenolpyruvate
Step 1 of 7: 3-deoxy-7-phosphoheptulonate synthase (EC 2.5.1.54). Genes: EZJ44_02735 (A0A4V2KR92)
  D-erythrose 4-phosphate + phosphoenolpyruvate + H2O = 7-phospho-2-dehydro-3-deoxy-D-arabino-heptonate + phosphate [RHEA:14717]
Step 2 of 7: 3-dehydroquinate synthase (EC 4.2.3.4); shikimate kinase (EC 2.7.1.71). Genes: aroB (EZJ44_03175, A0A4Q9V362)
  7-phospho-2-dehydro-3-deoxy-D-arabino-heptonate = 3-dehydroquinate + phosphate [RHEA:21968]
  shikimate + ATP = 3-phosphoshikimate + ADP + H(+) [RHEA:13121]
Step 3 of 7: 3-dehydroquinate dehydratase (EC 4.2.1.10). Genes: aroD (EZJ44_07305, A0A4Q9UZC0)
  3-dehydroquinate = 3-dehydroshikimate + H2O [RHEA:21096]
Step 6 of 7: 3-phosphoshikimate 1-carboxyvinyltransferase (EC 2.5.1.19). Genes: aroA (EZJ44_06285, A0A4Q9V022)
  3-phosphoshikimate + phosphoenolpyruvate = 5-O-(1-carboxyvinyl)-3-phosphoshikimate + phosphate [RHEA:21256]
Step 7 of 7: chorismate synthase (EC 4.2.3.5). Genes: aroC (EZJ44_03170, A0A4Q9V1F2)
  5-O-(1-carboxyvinyl)-3-phosphoshikimate = chorismate + phosphate [RHEA:21020]
